A KEGG organism pathway
Organism: Gloeocapsa sp. PCC 7428 (Prokaryotes > Bacteria > Cyanobacteriota > Gloeocapsa)
Derived from the reference map by orthology, which does not show that the pathway is active here.

Reaction sequence 1 (genes listed for only part of it)
1. Glycine => L-Serine. 5,10-Methylenetetrahydrofolate + Glycine + H2O <=> Tetrahydrofolate + L-Serine (R00945, EC 2.1.2.1). Catalysed by glycine hydroxymethyltransferase: Glo7428_2937.
2. L-Serine => Hydroxypyruvate. L-Serine + Glyoxylate <=> Hydroxypyruvate + Glycine (R00588, EC 2.6.1.45). Catalysed by alanine-glyoxylate transaminase / serine-glyoxylate transaminase / serine-pyruvate transaminase: Glo7428_2039.
3. Hydroxypyruvate => D-Glycerate. Reaction R01388. No gene is listed for this step.
4. D-Glycerate => 2-Phospho-D-glycerate. Reaction R08572. No gene is listed for this step.
5. 2-Phospho-D-glycerate <=> Phosphoenolpyruvate. 2-Phospho-D-glycerate <=> Phosphoenolpyruvate + H2O (R00658, EC 4.2.1.11). Catalysed by enolase 1/2/3: Glo7428_2873.
6. Phosphoenolpyruvate => Oxaloacetate. Orthophosphate + Oxaloacetate <=> H2O + Phosphoenolpyruvate + CO2 (R00345, EC 4.1.1.31). Catalysed by phosphoenolpyruvate carboxylase: Glo7428_3645.
7. Oxaloacetate => (S)-Malate. (S)-Malate + NAD+ <=> Oxaloacetate + NADH + H+ (R00342, EC 1.1.1.37). Catalysed by malate dehydrogenase: Glo7428_0432.
8. (S)-Malate => L-Malyl-CoA. Reaction R01256. No gene is listed for this step.
9. L-Malyl-CoA => Glyoxylate. Reaction R00473. No gene is listed for this step.
10. Glyoxylate => Glycine. Reaction R00588 (Glo7428_2039), as in step 2 of reaction sequence 1.

Reaction sequence 2 (genes listed for only part of it)
1. Formaldehyde => Glycerone. Reaction R01440. No gene is listed for this step.
2. Glycerone => Glycerone phosphate. Reaction R01011. No gene is listed for this step.
3. Glycerone phosphate <=> D-Fructose 1,6-bisphosphate. D-Fructose 1,6-bisphosphate <=> Glycerone phosphate + D-Glyceraldehyde 3-phosphate (R01068, EC 4.1.2.13). Catalysed by fructose-bisphosphate aldolase, class I: Glo7428_4904; fructose-bisphosphate aldolase, class II: Glo7428_1625; fructose-bisphosphate aldolase, class I: Glo7428_2157.
4. D-Fructose 1,6-bisphosphate => D-Fructose 6-phosphate. D-Fructose 1,6-bisphosphate + H2O <=> D-Fructose 6-phosphate + Orthophosphate (R00762, EC 3.1.3.11). Catalysed by fructose-1,6-bisphosphatase I: Glo7428_1633; fructose-1,6-bisphosphatase II / sedoheptulose-1,7-bisphosphatase: Glo7428_3245.

Further reactions
* (2R)-3-Sulfolactate => 3-Sulfopyruvate. (2R)-3-Sulfolactate + NAD+ <=> 3-Sulfopyruvate + NADH + H+ (R07136, EC 1.1.1.37). Catalysed by malate dehydrogenase: Glo7428_0432.
* D-Fructose 6-phosphate => D-Fructose 1,6-bisphosphate. ATP + D-Fructose 6-phosphate <=> ADP + D-Fructose 1,6-bisphosphate (R00756, EC 2.7.1.11). Catalysed by ATP-dependent phosphofructokinase / diphosphate-dependent phosphofructokinase: Glo7428_0421, Glo7428_4039.
* L-Serine => 5,10-Methylenetetrahydromethanopterin. L-Serine + 5,6,7,8-Tetrahydromethanopterin <=> 5,10-Methylenetetrahydromethanopterin + Glycine + H2O (R09099, EC 2.1.2.1). Catalysed by glycine hydroxymethyltransferase: Glo7428_2937.
* S-(Hydroxymethyl)glutathione => S-Formylglutathione. S-(Hydroxymethyl)glutathione + NAD+ <=> S-Formylglutathione + NADH + H+ (R06983, EC 1.1.1.284). Catalysed by S-(hydroxymethyl)glutathione dehydrogenase / alcohol dehydrogenase: Glo7428_2044.
* S-Formylglutathione => Formate. S-Formylglutathione + H2O <=> Formate + Glutathione (R00527, EC 3.1.2.12). Catalysed by S-formylglutathione hydrolase: Glo7428_2041.
* Methylamine => N-Methyl-L-glutamate. Methylamine + L-Glutamate <=> Ammonia + N-Methyl-L-glutamate (R01586, EC 2.1.1.21). Catalysed by methylamine---glutamate N-methyltransferase subunit B: Glo7428_3089; methylamine---glutamate N-methyltransferase subunit C: Glo7428_3088.

Other genes on the map
* Glo7428_3090: N-methylglutamate synthase subunit

The pathway described above: Methane metabolism - Gloeocapsa sp. PCC 7428
KEGG pathway glp00680
Class: Metabolism > Energy metabolism

Methane is metabolized principally by methanotrophs and methanogens in the global carbon cycle. Methanotrophs consume methane as the only source of carbon, while methanogens produce methane as a metabolic byproduct. Methylotrophs, which are microorganisms that can obtain energy for growth by oxidizing one-carbon compounds, such as methanol and methane, are situated between methanotrophs and methanogens. Methanogens can obtain energy for growth by converting a limited number of substrates to methane under anaerobic conditions. Three types of methanogenic pathways are known: CO2 to methane, methanol to methane, and acetate to methane. Methanogens use 2-mercaptoethanesulfonate (CoM; coenzyme M) as the terminal methyl carrier in methanogenesis and have four enzymes for CoM biosynthesis. Coenzyme B-Coenzyme M heterodisulfide reductase (Hdr), requiring for the final reaction steps of methanogenic pathway, is divided into two types: cytoplasmic HdrABC in most methanogens and membrane-bound HdrED in Methanosarcina species. In methanotrophs and methyltrophs methane is oxidized to form formaldehyde, which is at the diverging point for further oxidation to CO2 for energy source and assimilation for biosynthesis. There are three pathways that convert formaldehyde to C2 or C3 compounds: serine pathway, ribulose monophosphate pathway, and xylulose monophosphate pathway. The first two pathways are found in prokaryotes and the third is found in yeast. As a special case of methylotrophs, various amines can be used as carbon sources in trimethylamine metabolism.
